Lipid metabolism > glycerolipid synthesis > phosphatidic acid > phosphatidic acid phosphatase
Chondrus crispus, MapMan bin assignment (Mercator4 X4, Ensembl Plants 39)

Identifier: 5.2.1.5
Parent bin: Lipid metabolism > glycerolipid synthesis > phosphatidic acid

Genes assigned to this bin (1):
- CHC_T00000518001 (hypothetical protein)
